One subsystem of EMBL GEMs Bacillus clarkii DSM 8720, a genome-scale metabolic model of Bacillus clarkii DSM 8720: 4 reactions and 6 genes.
The model file names no subsystems; reactions are grouped by the subsystem or pathway that their identifiers have in BiGG, VMH, KEGG or MetaCyc, so a group may be only a fragment of its pathway.

- Glycolate + O2 → Glyoxylate + Hydrogen peroxide in the cytosol. Glycolate oxidase (EC 1.1.3.15), encoded by WP_078592969.1.
- Glyoxylate + H2O + NAD+ → 2 H+ + NADH + Oxalate in the cytosol. Glyoxylate oxidase, encoded by WP_078592625.1 or WP_078597487.1 or WP_078597856.1.
- Glyoxylate + H2O + O2 → H+ + Hydrogen peroxide + Oxalate in the cytosol. Glyoxylate dehydrogenase (EC 1.2.3.5), encoded by WP_078593123.1.
- Glycine + H2O + O2 → Glyoxylate + Hydrogen peroxide + Ammonium in the cytosol. Glycine oxidase (EC 1.4.3.19, 1.4.3.3), encoded by WP_078596658.1.

Subsystem: Glyoxylate and dicarboxylate metabolism